Pathway: Quorum sensing - Methanobrevibacter ruminantium
KEGG pathway mru02024
Organism: Methanobrevibacter ruminantium (Prokaryotes > Archaea > Methanobacteriota > Methanobrevibacter)
Projected from a reference pathway through KEGG orthologs, so not all of it need apply to this organism.
Class: Cellular Processes > Cellular community - prokaryotes

## Genes
  trpE (mru_0208): anthranilate synthase component I TrpE [K01657; EC 4.1.3.27]
  trpG (mru_0209): anthranilate synthase component II TrpG [K01658; EC 4.1.3.27]
  mru_1032: AMP-binding enzyme [K01897; EC 6.2.1.3]
  nikA2 (mru_1710): nickel ABC transporter substrate-binding protein NikA2 [K02035]
  nikA1 (mru_1618): nickel ABC transporter substrate-binding protein NikA1 [K02035]
  nikB2 (mru_1709): nickel ABC transporter permease protein NikB2 [K02033]
  nikB1 (mru_1617): nickel ABC transporter permease protein NikB1 [K02033]
  nikC2 (mru_1708): nickel ABC transporter permease protein NikC2 [K02034]
  nikC1 (mru_1616): nickel ABC transporter permease protein NikC1 [K02034]
  nikD1 (mru_1615): nickel ABC transporter ATP-binding protein NikD1 [K02031]
  nikD2 (mru_1706): nickel ABC transporter ATP-binding protein NikD2 [K02031]
  nikE1 (mru_1614): nickel ABC transporter ATP-binding protein NikE1 [K02032]
  nikE2 (mru_1705): nickel ABC transporter ATP-binding protein NikE2 [K02032]
  secY (mru_0875): preprotein translocase subunit SecY [K03076]
  ftsY (mru_0404): signal recognition particle receptor FtsY [K03110]
  mru_0164: signal recognition particle SRP54 protein [K03106; EC 3.6.5.4]
